Tyrosine metabolism - Monosiga brevicollis
KEGG pathway mbr00350
Organism: Monosiga brevicollis (Eukaryotes > Protists > other Opisthokonta > Choanoflagellates)
Derived from the reference map by orthology, which does not show that the pathway is active here.
Class: Metabolism > Amino acid metabolism

[Tyrosine degradation, tyrosine => homogentisate (module M00044, complete in this genome)]
1. L-Tyrosine <=> 3-(4-Hydroxyphenyl)pyruvate. L-Tyrosine + 2-Oxoglutarate <=> 3-(4-Hydroxyphenyl)pyruvate + L-Glutamate (R00734, EC 2.6.1.1, 2.6.1.5, 2.6.1.9). Catalysed by tyrosine aminotransferase: MONBRDRAFT_23830; histidinol-phosphate aminotransferase: MONBRDRAFT_39309; aspartate aminotransferase, mitochondrial: MONBRDRAFT_21358, MONBRDRAFT_32367.
2. 3-(4-Hydroxyphenyl)pyruvate => Homogentisate. 3-(4-Hydroxyphenyl)pyruvate + Oxygen <=> Homogentisate + CO2 (R02521, EC 1.13.11.27). Catalysed by 4-hydroxyphenylpyruvate dioxygenase: MONBRDRAFT_32271.
3. Homogentisate => 4-Maleylacetoacetate. Homogentisate + Oxygen <=> 4-Maleylacetoacetate (R02519, EC 1.13.11.5). Catalysed by homogentisate 1,2-dioxygenase: MONBRDRAFT_33614.
4. 4-Maleylacetoacetate <=> 4-Fumarylacetoacetate (R03181, EC 5.2.1.2). Catalysed by maleylacetoacetate isomerase: MONBRDRAFT_21180.
5. 4-Fumarylacetoacetate => Acetoacetate + Fumarate. Acetoacetate + Fumarate <=> 4-Fumarylacetoacetate + H2O (R01364, EC 3.7.1.2). Catalysed by fumarylacetoacetase: MONBRDRAFT_34985.

[Further reactions]
  Tyramine => 4-Hydroxyphenylacetaldehyde. Tyramine + H2O + Oxygen <=> 4-Hydroxyphenylacetaldehyde + Ammonia + Hydrogen peroxide (R02382, EC 1.4.3.4). Catalysed by monoamine oxidase: MONBRDRAFT_23499.
  3-Fumarylpyruvate => Pyruvate + Fumarate. 3-Fumarylpyruvate + H2O <=> Fumarate + Pyruvate (R01085, EC 3.7.1.5). Catalysed by acylpyruvate hydrolase: MONBRDRAFT_16156.
  Dopamine => 3,4-Dihydroxyphenylacetaldehyde. Dopamine + H2O + Oxygen <=> 3,4-Dihydroxyphenylacetaldehyde + Ammonia + Hydrogen peroxide (R04300, EC 1.4.3.4). Catalysed by monoamine oxidase: MONBRDRAFT_23499.
  3-Methoxytyramine => 3-Methoxy-4-hydroxyphenylacetaldehyde. 3-Methoxytyramine + H2O + Oxygen <=> 3-Methoxy-4-hydroxyphenylacetaldehyde + Hydrogen peroxide + Ammonia (R04890, EC 1.4.3.4). Catalysed by monoamine oxidase: MONBRDRAFT_23499.
  L-Noradrenaline => 3,4-Dihydroxymandelaldehyde. L-Noradrenaline + H2O + Oxygen <=> 3,4-Dihydroxymandelaldehyde + Ammonia + Hydrogen peroxide (R02532, EC 1.4.3.4). Catalysed by monoamine oxidase: MONBRDRAFT_23499.
  L-Normetanephrine => 3-Methoxy-4-hydroxyphenylglycolaldehyde. L-Normetanephrine + H2O + Oxygen <=> 3-Methoxy-4-hydroxyphenylglycolaldehyde + Ammonia + Hydrogen peroxide (R04893, EC 1.4.3.4). Catalysed by monoamine oxidase: MONBRDRAFT_23499.
  L-Adrenaline => 3,4-Dihydroxymandelaldehyde. L-Adrenaline + H2O + Oxygen <=> 3,4-Dihydroxymandelaldehyde + Methylamine + Hydrogen peroxide (R02919, EC 1.4.3.4). Catalysed by monoamine oxidase: MONBRDRAFT_23499.
  L-Metanephrine => 3-Methoxy-4-hydroxyphenylglycolaldehyde. L-Metanephrine + H2O + Oxygen <=> 3-Methoxy-4-hydroxyphenylglycolaldehyde + Hydrogen peroxide + Methylamine (R04894, EC 1.4.3.4). Catalysed by monoamine oxidase: MONBRDRAFT_23499.
  3,4-Dihydroxyphenylethyleneglycol <=> 3,4-Dihydroxymandelaldehyde. 3,4-Dihydroxyphenylethyleneglycol + NAD+ <=> 3,4-Dihydroxymandelaldehyde + NADH + H+ (R04880, EC 1.1.1.1). Catalysed by S-(hydroxymethyl)glutathione dehydrogenase / alcohol dehydrogenase: MONBRDRAFT_20739, MONBRDRAFT_32407.

[Modules complete in this genome]
  Tyrosine degradation, tyrosine => homogentisate (M00044)
